Protein homeostasis > ubiquitin-proteasome system > 26S proteasome > 19S regulatory particle > non-ATPase components > regulatory component RPN7
Lolium perenne, MapMan bin assignment (PLAZA 5.0)

Identifier: 19.2.5.2.2.6
Parent bin: Protein homeostasis > ubiquitin-proteasome system > 26S proteasome > 19S regulatory particle > non-ATPase components

Genes assigned to this bin (2):
- V3.Lp_chr2_0G17188
- V3.Lp_chr6_0G11056
